Organism: Cohnella herbarum. Proteins placed by automatic annotation (unreviewed entries).

Sub-pathway: GDP-L-fucose from GDP-alpha-D-mannose
Step 2 of 2: GDP-L-fucose synthase (EC 1.1.1.271). Genes: fcl (HH215_31065, A0A7Z2VQ83), fcl (HH215_19875, A0A7Z2ZML8)
  GDP-beta-L-fucose + NADP(+) = GDP-4-dehydro-alpha-D-rhamnose + NADPH + H(+) [RHEA:18885]

Pathway: GDP-L-fucose biosynthesis via de novo pathway (nucleotide-sugar biosynthesis) in Cohnella herbarum.
